A KEGG organism pathway
Organism: Kingella oralis (Prokaryotes > Bacteria > Betaproteobacteria > Kingella)
Genes are placed on KEGG's reference pathway by orthology. The organism may not use every step.
Only part of this genome's gene assignments is listed here.

## Reactions
* beta-Alanine => Pantothenate. ATP + (R)-Pantoate + beta-Alanine <=> AMP + Diphosphate + Pantothenate (R02473, EC 6.3.2.1). Catalysed by pantoate--beta-alanine ligase: H3L93_03925.

This pathway is beta-Alanine metabolism - Kingella oralis.
KEGG pathway koa00410
Class: Metabolism > Metabolism of other amino acids
